L-valine biosynthesis in Methylophaga sulfidovorans

Class: Amino-acid biosynthesis. Proteins placed by automatic annotation (unreviewed entries).

Sub-pathway: L-valine from pyruvate
Step 1 of 4: acetolactate synthase (EC 2.2.1.6). Genes: SAMN04488079_10936 (A0A1I3YX86), SAMN04488079_10935 (A0A1I3YYN0)
  2 pyruvate + H(+) = (2S)-2-acetolactate + CO2 [RHEA:25249]
Step 2 of 4: ketol-acid reductoisomerase (NADP(+)) (EC 1.1.1.86); ketol-acid reductoisomerase [NAD(P)(+)] (EC 1.1.1.383). Genes: ilvC (SAMN04488079_10937, A0A1I3YXF9)
  (2R)-2,3-dihydroxy-3-methylbutanoate + NADP(+) = (2S)-2-acetolactate + NADPH + H(+) [RHEA:22068]
  (2R,3R)-2,3-dihydroxy-3-methylpentanoate + NADP(+) = (S)-2-ethyl-2-hydroxy-3-oxobutanoate + NADPH + H(+) [RHEA:13493]
Step 3 of 4: dihydroxy-acid dehydratase (EC 4.2.1.9). Genes: ilvD (SAMN04488079_107142, A0A1I3Y4J0)
  (2R,3R)-2,3-dihydroxy-3-methylpentanoate = (S)-3-methyl-2-oxopentanoate + H2O [RHEA:27694]
  (2R)-2,3-dihydroxy-3-methylbutanoate = 3-methyl-2-oxobutanoate + H2O [RHEA:24809]
Step 4 of 4: branched-chain-amino-acid transaminase (EC 2.6.1.42). Genes: ilvE (SAMN04488079_107165, A0A1I3Y8A5)
  L-leucine + 2-oxoglutarate = 4-methyl-2-oxopentanoate + L-glutamate [RHEA:18321]
  L-valine + 2-oxoglutarate = 3-methyl-2-oxobutanoate + L-glutamate [RHEA:24813]
  L-isoleucine + 2-oxoglutarate = (S)-3-methyl-2-oxopentanoate + L-glutamate [RHEA:24801]
